L-arginine biosynthesis in Burkholderia reimsis

Class: Amino-acid biosynthesis. Proteins placed by automatic annotation (unreviewed entries).

Sub-pathway: N(2)-acetyl-L-ornithine from L-glutamate
Step 1 of 4: amino-acid N-acetyltransferase (EC 2.3.1.1). Genes: argA (DPV79_20855, A0A365QRY1)
  L-glutamate + acetyl-CoA = N-acetyl-L-glutamate + CoA + H(+) [RHEA:24292]
Step 1 of 4: amino-acid N-acetyltransferase (EC 2.3.1.1); glutamate N-acetyltransferase (EC 2.3.1.35). Genes: argJ (DPV79_28995, A0A365QMP4)
  L-glutamate + acetyl-CoA = N-acetyl-L-glutamate + CoA + H(+) [RHEA:24292]
  N(2)-acetyl-L-ornithine + L-glutamate = N-acetyl-L-glutamate + L-ornithine [RHEA:15349]
Step 2 of 4: acetylglutamate kinase (EC 2.7.2.8). Genes: argB (DPV79_22010, A0A365QS38)
  N-acetyl-L-glutamate + ATP = N-acetyl-L-glutamyl 5-phosphate + ADP [RHEA:14629]
Step 3 of 4: N-acetyl-gamma-glutamyl-phosphate reductase (EC 1.2.1.38). Genes: argC (DPV79_35050, A0A365QJI9), argC (DPV79_03795, A0A365R1F4)
  N-acetyl-L-glutamate 5-semialdehyde + phosphate + NADP(+) = N-acetyl-L-glutamyl 5-phosphate + NADPH + H(+) [RHEA:21588]
Step 4 of 4: acetylornithine transaminase (EC 2.6.1.11). Genes: argD (DPV79_11970, A0A365QWU0), argD (DPV79_05620, A0A365R0G3)
  N(2)-acetyl-L-ornithine + 2-oxoglutarate = N-acetyl-L-glutamate 5-semialdehyde + L-glutamate [RHEA:18049]

Sub-pathway: carbamoyl phosphate from bicarbonate
Step 1 of 1: carbamoyl-phosphate synthase (glutamine-hydrolyzing) (EC 6.3.5.5). Genes: carA (DPV79_06200, A0A365R0W0)
  hydrogencarbonate + L-glutamine + 2 ATP + H2O = carbamoyl phosphate + L-glutamate + 2 ADP + phosphate + 2 H(+) [RHEA:18633]
  L-glutamine + H2O = L-glutamate + NH4(+) [RHEA:15889]
Step 1 of 1: carbamoyl-phosphate synthase (glutamine-hydrolyzing) (EC 6.3.5.5); carbamoyl-phosphate synthase (ammonia) (EC 6.3.4.16). Genes: carB (DPV79_06210, A0A365R0R2)
  hydrogencarbonate + L-glutamine + 2 ATP + H2O = carbamoyl phosphate + L-glutamate + 2 ADP + phosphate + 2 H(+) [RHEA:18633]
  hydrogencarbonate + NH4(+) + 2 ATP = carbamoyl phosphate + 2 ADP + phosphate + 2 H(+) [RHEA:18029]

Sub-pathway: L-arginine from L-ornithine and carbamoyl phosphate
Step 1 of 3: ornithine carbamoyltransferase (EC 2.1.3.3). Genes: argF (DPV79_12315, A0A365QWZ8)
  carbamoyl phosphate + L-ornithine = L-citrulline + phosphate + H(+) [RHEA:19513]
Step 2 of 3: argininosuccinate synthase (EC 6.3.4.5). Genes: argG (DPV79_11530, A0A365QY17)
  L-citrulline + L-aspartate + ATP = 2-(N(omega)-L-arginino)succinate + AMP + diphosphate + H(+) [RHEA:10932]
Step 3 of 3: argininosuccinate lyase (EC 4.3.2.1). Genes: argH (DPV79_31245, A0A365QLU2)
  2-(N(omega)-L-arginino)succinate = fumarate + L-arginine [RHEA:24020]
